MapMan bin: RNA biosynthesis > RNA polymerase II-dependent transcription > transcription initiation > TFIIh basal transcription factor complex > core module
Species: Physcomitrium patens
Database: MapMan bin assignment (MapMan store resource 542)
Identifier: 15.3.3.5.1
Parent bin: RNA biosynthesis > RNA polymerase II-dependent transcription > transcription initiation > TFIIh basal transcription factor complex
Child terms with annotated genes: RNA biosynthesis > RNA polymerase II-dependent transcription > transcription initiation > TFIIh basal transcription factor complex > core module > component RAD3/XPD (1); RNA biosynthesis > RNA polymerase II-dependent transcription > transcription initiation > TFIIh basal transcription factor complex > core module > component SSL1 (1); RNA biosynthesis > RNA polymerase II-dependent transcription > transcription initiation > TFIIh basal transcription factor complex > core module > component SSL2/XPB (1); RNA biosynthesis > RNA polymerase II-dependent transcription > transcription initiation > TFIIh basal transcription factor complex > core module > component TFB1 (1); RNA biosynthesis > RNA polymerase II-dependent transcription > transcription initiation > TFIIh basal transcription factor complex > core module > component TFB2 (1); RNA biosynthesis > RNA polymerase II-dependent transcription > transcription initiation > TFIIh basal transcription factor complex > core module > component TFB4 (1); RNA biosynthesis > RNA polymerase II-dependent transcription > transcription initiation > TFIIh basal transcription factor complex > core module > component TFB5 (1)

RNA biosynthesis > RNA polymerase II-dependent transcription > transcription initiation > TFIIh basal transcription factor complex > core module > component RAD3/XPD (1):
pp3c10_16570v3.1

RNA biosynthesis > RNA polymerase II-dependent transcription > transcription initiation > TFIIh basal transcription factor complex > core module > component SSL1 (1):
pp3c24_6530v3.1

RNA biosynthesis > RNA polymerase II-dependent transcription > transcription initiation > TFIIh basal transcription factor complex > core module > component SSL2/XPB (1):
pp3c6_13890v3.1

RNA biosynthesis > RNA polymerase II-dependent transcription > transcription initiation > TFIIh basal transcription factor complex > core module > component TFB1 (1):
pp3c26_14480v3.1

RNA biosynthesis > RNA polymerase II-dependent transcription > transcription initiation > TFIIh basal transcription factor complex > core module > component TFB2 (1):
- pp3c3_5470v3.1

RNA biosynthesis > RNA polymerase II-dependent transcription > transcription initiation > TFIIh basal transcription factor complex > core module > component TFB4 (1):
pp3c2_3680v3.1

RNA biosynthesis > RNA polymerase II-dependent transcription > transcription initiation > TFIIh basal transcription factor complex > core module > component TFB5 (1):
pp3c1_34050v3.1
